Pentose and glucuronate interconversions in Microbacterium tenebrionis
Subsystem of 2736605.3 (emmamglass/ProbioticsAndWomensHealth), a genome-scale metabolic model of Microbacterium tenebrionis. It holds 7 reactions and 11 genes.
The model file names no subsystems; reactions are grouped by the subsystem or pathway that their identifiers have in BiGG, VMH, KEGG or MetaCyc, so a group may be only a fragment of its pathway.
Identifiers like lrs:PX52LOC_00995 are KEGG genes, often of other species, which seem to stand in for this genome's matching genes.

1. 2-Dehydro-3-Deoxy-D-Pentonate Glycolaldehyde-Lyase (Pyruvate-Forming), EC 4.1.2.28
   2-Dehydro-3-deoxy-D-xylonate <-> Pyruvate + Glycolaldehyde  (cytosol)
   Genes: lrs:PX52LOC_00995

2. 2-Dehydro-3-deoxy-D-gluconate:NAD+ 5-oxidoreductase, EC 1.1.1.125, 1.1.1.127
   NAD + 2-keto-3-deoxygluconate <-> 2,5-Diketo-3-deoxy-D-gluconate + NADH + H+  (cytosol)
   Genes: sclf:BB341_27255 or shy:SHJG_5839

3. 2,5-dioxopentanoate:NADP+ 5-oxidoreductase, EC 1.2.1.26, 1.2.1.3
   2,5-Dioxopentanoate + H2O + NADP <-> NADPH + 2-Oxoglutarate + 2 H+  (cytosol)
   Genes: artp:E5206_02555

4. 2,3-cis-polyol(DPN) dehydrogenase (C3-5), EC 1.1.1.9
   Xylitol + NAD <-> NADH + H+ + D-Lyxulose  (cytosol)
   Genes: msed:E3O41_03675

5. Xylulokinase, EC 2.7.1.17
   D-Lyxulose + ATP <-> D-Xylulose5-phosphate + ADP + H+  (cytosol)
   Genes: mwa:E4K62_09245 or mix:AB663_000622 or mim:AKG07_15920

6. D-xylose:NADP+ 1-oxidoreductase, EC 1.1.1.179
   beta-D-Xylose + NADP <-> D-Xylonolactone + NADPH + H+  (cytosol)
   Genes: ppol:X809_04420

7. GALU, EC 2.7.7.9
   UTP + Glucose-1-phosphate <-> PPi + UDP-glucose  (cytosol)
   Genes: mix:AB663_003323 or dao:Desac_2149